Organism: Vigna radiata
Source: PlantRegMap
Method: promoter motif matches that lie in conserved elements or pass the FunTFBS conservation filter

Targets with a functional binding site (FunTFBS) (12):
Vradi0043s00470, Vradi0158s00540, Vradi03g01300, Vradi03g04980, Vradi0498s00010, Vradi04g06780, Vradi05g01600, Vradi05g02400, Vradi05g08940, Vradi07g16660, Vradi09g07010, Vradi10g06170

Targets with a motif in a conserved element (83):
Vradi0149s00220 Vradi0165s00160 Vradi0169s00010 Vradi0171s00170 Vradi01g04170 Vradi01g10510 Vradi01g13470 Vradi0207s00040 Vradi0233s00090 Vradi0234s00230 Vradi0253s00020 Vradi02g01230 Vradi02g01420 Vradi02g01610 Vradi02g03690 Vradi02g05960 Vradi0304s00090 Vradi0332s00010 Vradi0380s00060 Vradi0380s00180 Vradi03g00080 Vradi03g04160 Vradi03g05480 Vradi03g08700 Vradi04g03250
Vradi04g06470 Vradi05g00520 Vradi05g00540 Vradi05g02080 Vradi05g03570 Vradi05g03740 Vradi05g04800 Vradi05g10410 Vradi05g10820 Vradi05g11570 Vradi05g13700 Vradi05g14190 Vradi05g18060 Vradi05g20810 Vradi05g20910 Vradi05g23580 Vradi06g03720 Vradi06g04130 Vradi06g04300 Vradi06g05480 Vradi06g07840 Vradi06g08560 Vradi06g11270 Vradi06g12840 Vradi06g14500
Vradi06g15120 Vradi06g15150 Vradi06g15880 Vradi06g16780 Vradi07g10700 Vradi07g13720 Vradi07g14360 Vradi07g14830 Vradi07g17240 Vradi07g20980 Vradi07g23010 Vradi07g28550 Vradi07g29470 Vradi08g10520 Vradi08g16400 Vradi08g19110 Vradi08g21770 Vradi09g02280 Vradi09g02480 Vradi09g04340 Vradi09g09790 Vradi10g02620 Vradi10g05540 Vradi10g05780 Vradi10g07580
Vradi10g11820 Vradi10g12790 Vradi11g05680 Vradi11g06650 Vradi11g07040 Vradi11g07130 Vradi11g08520 Vradi11g12130

Regulon: Vradi07g12770 targets
